A pathway in Mus musculus.

How the pathway is wired:
- 5'; 5'; 3'; 3' -> 5'; 5'; 3'; 3' (catalysed by (Ung, Smug1, Mutyh, Mpg, Mbd4, Tdg))
- 5'; 5'; 3'; 3' -> OH; 5'; 5'; 3'; 3' (catalysed by Apex1)
- OH; 5'; 5'; 3'; 3' -> OH; 5'; 5'; 3'; 3' (catalysed by (Polb, Poll, HMGB1))
- OH; 5'; 5'; 3'; 3' -> 5'; 5'; 3'; 3'
- OH; 5'; 5'; 3'; 3' -> 5'; 5'; 3'; 3' (with (Parp1, Parp2, Parp3, Parp4, PARPG, Adprs); catalysed by (Xrcc1, Polb, Polg2, Polg, Aptx))
- 5'; 5'; 3'; 3' -> 5'; 5'; 3'; 3' (catalysed by Lig3:Xrcc1 complex, Lig1)
- 5'; 5'; 3'; 3' -> 5'; 5'; 3'; 3' (catalysed by Pcna:Fen1 complex)
- 5'; 5'; 3'; 3' -> 5'; 5'; 3'; 3' (catalysed by Lig1:Pcna complex)
- 5'; 5'; 3'; 3' -> 5'; 5'; 3'; 3' (catalysed by (Ogg1, Nthl1, Neil1, Neil2, Neil3))
- 5'; 5'; 3'; 3' -> OH; 5'; 5'; 3'; 3' (catalysed by (Apex1, Pnkp, Tdp1))

Members (43): Apex1, Pnkp, Ogg1, Nthl1, Neil1, Neil2, Neil3, Xrcc1, Lig3, Lig1, Polb, Ung, Smug1, Mutyh, Mpg, Mbd4, Tdg, Poll, Hmgb1, Pole, Pold1, Pold2, Pole2, Pole3, Pole4, Pold3, Gm45928, Pcna, Fen1, Parp1, Parp2, Tdp1, Parp3, Parp4, Adprs, Polg2, Polg, Rfc1, Rfc2, Rfc3, Rfc4, Rfc5, Aptx

Pathway name: Base excision repair
Mus musculus pathway, WikiPathways WP4752
This pathway was inferred from Homo sapiens pathway WP4752.gpml (WP4752_r142462) with a 94.0% conversion rate.
Classified as: base excision repair pathway; DNA repair pathway

Base excision repair is a cellular mechanism that repairs damaged DNA throughout the cell cycle. It is primarily responsible for removing small, non-helix-distorting base lesions from the genome. 
Base excision repair is important for removing damaged bases that could otherwise cause mutations by mispairing, or could lead to breaks in DNA during replication. 

BER is initiated by DNA glycosylases, which recognize and remove specific damaged or inappropriate bases, forming AP sites. These are then cleaved by an AP endonuclease. The resulting single-strand break can then be processed by either short-patch (where a single nucleotide is replaced) or long-patch BER (where 2-10 new nucleotides are synthesized). The choice between short- and long-patch repair is currently under investigation. Various factors are thought to influence this decision, including the type of lesion, the cell cycle stage, and whether the cell is terminally differentiated or actively dividing. Some lesions, such as oxidized or reduced AP sites, are resistant to pol β lyase activity and therefore must be processed by long-patch BER.

This pathway is based on information from REPAIRtoire (http://repairtoire.genesilico.pl/Pathway/4/), Wikipedia (https://en.wikipedia.org/wiki/Base_excision_repair) and KEGG (https://www.genome.jp/dbget-bin/www_bget?map03410). The description was adapted from REPAIRtoire, layout is based on KEGG.

Diagram labels: Long patch BER; Short patch BER; Deaminated, alkylated or mismatched base; Oxidized or ring-saturated base; Recognition by glycosylases and removal of damaged base; AP site; Poly-ADP-ribosylation; End processing; 3' hydroxyl adjacent to 5' deoxyribosephosphate (dRP); Gap filling and strand displacement; Gap filling; Ligation; Native DNA
Notes on components:
- Pnkp: PKNP has a kinase domain which phosphorylates 5' hydroxyl ends, and a phosphatase domain, which removes phosphates from 3' ends.
References:
- Ikeda S et al. (2001) [Base excision repair: DNA glycosylase and AP endonuclease]. Tanpakushitsu Kakusan Koso. PMID 11436317
- Krwawicz J et al. (2007) Bacterial DNA repair genes and their eukaryotic homologues: 1. Mutations in genes involved in base excision repair (BER) and DNA-end processors and their implication in mutagenesis and human disease. Acta Biochim Pol. PMID 17893748
- REPAIRtoire Base excision repair REPAIRtoire. URL http://repairtoire.genesilico.pl/Pathway/4/
- KEGG https://www.genome.jp/dbget-bin/www_bget?map03410. KEGG Pathway map03410
- Moen MN et al. (2011) Uracil-DNA glycosylase of Thermoplasma acidophilum directs long-patch base excision repair, which is promoted by deoxynucleoside triphosphates and ATP/ADP, into short-patch repair. J Bacteriol. PMID 21665970
- Almeida KH et al. (2007) A unified view of base excision repair: lesion-dependent protein complexes regulated by post-translational modification. DNA Repair (Amst). PMID 17337257